L-homocysteine biosynthesis in Novosphingobium barchaimii LL02

Class: Amino-acid biosynthesis. Proteins placed by automatic annotation (unreviewed entries).

Sub-pathway: L-homocysteine from S-adenosyl-L-homocysteine
Step 1 of 1: adenosylhomocysteinase (EC 3.13.2.1). Genes: ahcY (V474_07340, A0A0J7Y638)
  S-adenosyl-L-homocysteine + H2O = L-homocysteine + adenosine [RHEA:21708]
